Organism: Streptomyces pluripotens. Proteins placed by automatic annotation (unreviewed entries).

Sub-pathway: 7,8-dihydroneopterin triphosphate from GTP
Step 1 of 1: GTP cyclohydrolase I (EC 3.5.4.16). Genes: folE (LK07_14895, A0A221P002), folE (LK07_33120, A0A221P7R6)
  GTP + H2O = 7,8-dihydroneopterin 3'-triphosphate + formate + H(+) [RHEA:17473]

Pathway: 7,8-dihydroneopterin triphosphate biosynthesis (cofactor biosynthesis) in Streptomyces pluripotens.
